Organism: Solanum tuberosum
Source: MapMan bin assignment (Mercator4 v7, UniTato)

Genes assigned to this bin (1):
- Soltu.DM.08G009230

MapMan bin: RNA homeostasis > plastidial mRNA homeostasis > stability factor *(CRP1)
Identifier: 16.4.11
Parent bin: RNA homeostasis > plastidial mRNA homeostasis
